Organism: Nitrosospira lacus. Proteins placed by automatic annotation (unreviewed entries).

Sub-pathway: sn-glycerol 3-phosphate from glycerol
Step 1 of 1: glycerol kinase (EC 2.7.1.30). Genes: glpK (EBAPG3_013250, A0A1W6SS66)
  glycerol + ATP = sn-glycerol 3-phosphate + ADP + H(+) [RHEA:21644]

Pathway: glycerol degradation via glycerol kinase pathway (polyol metabolism) in Nitrosospira lacus.
